# Photosynthesis > calvin cycle > glyceraldehyde 3-phosphate dehydrogenase

Organism: Chara braunii
Source: MapMan bin assignment (PLAZA 5.0)

Genes assigned to this bin (2):
- CBR_g37524
- CBR_g41156

Identifier: 1.2.3
Parent bin: Photosynthesis > calvin cycle
